Organism: Kingdonia uniflora. Proteins placed by automatic annotation (unreviewed entries).

Other members. Genes: GIB67_040517 (A0A7J7L5H2), GIB67_038863 (A0A7J7L855), GIB67_035832 (A0A7J7MJI7), GIB67_018761 (A0A7J7NJK4)

Pathway: phosphatidylcholine biosynthesis (phospholipid metabolism) in Kingdonia uniflora.
